L-arginine biosynthesis in Ramlibacter tataouinensis

Class: Amino-acid biosynthesis. Proteins placed by automatic annotation (unreviewed entries).

Sub-pathway: N(2)-acetyl-L-ornithine from L-glutamate
Step 1 of 4: amino-acid N-acetyltransferase (EC 2.3.1.1). Genes: argA (UC35_21660, A0A127JYF9)
  L-glutamate + acetyl-CoA = N-acetyl-L-glutamate + CoA + H(+) [RHEA:24292]
Step 1 of 4: amino-acid N-acetyltransferase (EC 2.3.1.1); glutamate N-acetyltransferase (EC 2.3.1.35). Genes: argJ (UC35_03745, A0A127JVW0)
  L-glutamate + acetyl-CoA = N-acetyl-L-glutamate + CoA + H(+) [RHEA:24292]
  N(2)-acetyl-L-ornithine + L-glutamate = N-acetyl-L-glutamate + L-ornithine [RHEA:15349]
Step 2 of 4: acetylglutamate kinase (EC 2.7.2.8). Genes: argB (UC35_14490, A0A127JV14)
  N-acetyl-L-glutamate + ATP = N-acetyl-L-glutamyl 5-phosphate + ADP [RHEA:14629]
Step 3 of 4: N-acetyl-gamma-glutamyl-phosphate reductase (EC 1.2.1.38). Genes: argC (UC35_09835, A0A127JT24)
  N-acetyl-L-glutamate 5-semialdehyde + phosphate + NADP(+) = N-acetyl-L-glutamyl 5-phosphate + NADPH + H(+) [RHEA:21588]
Step 4 of 4: acetylornithine transaminase (EC 2.6.1.11). Genes: argD (UC35_03070, A0A127JPW9)
  N(2)-acetyl-L-ornithine + 2-oxoglutarate = N-acetyl-L-glutamate 5-semialdehyde + L-glutamate [RHEA:18049]

Sub-pathway: carbamoyl phosphate from bicarbonate
Step 1 of 1: carbamoyl-phosphate synthase (glutamine-hydrolyzing) (EC 6.3.5.5). Genes: carA (UC35_00690, A0A127JNT0)
  hydrogencarbonate + L-glutamine + 2 ATP + H2O = carbamoyl phosphate + L-glutamate + 2 ADP + phosphate + 2 H(+) [RHEA:18633]
  L-glutamine + H2O = L-glutamate + NH4(+) [RHEA:15889]
Step 1 of 1: carbamoyl-phosphate synthase (glutamine-hydrolyzing) (EC 6.3.5.5); carbamoyl-phosphate synthase (ammonia) (EC 6.3.4.16). Genes: carB (UC35_00685, A0A127JNT1)
  hydrogencarbonate + L-glutamine + 2 ATP + H2O = carbamoyl phosphate + L-glutamate + 2 ADP + phosphate + 2 H(+) [RHEA:18633]
  hydrogencarbonate + NH4(+) + 2 ATP = carbamoyl phosphate + 2 ADP + phosphate + 2 H(+) [RHEA:18029]

Sub-pathway: L-arginine from L-ornithine and carbamoyl phosphate
Step 1 of 3: ornithine carbamoyltransferase (EC 2.1.3.3). Genes: UC35_03075 (A0A127JZ20)
  carbamoyl phosphate + L-ornithine = L-citrulline + phosphate + H(+) [RHEA:19513]
Step 2 of 3: argininosuccinate synthase (EC 6.3.4.5). Genes: argG (UC35_15700, A0A127JVL4)
  L-citrulline + L-aspartate + ATP = 2-(N(omega)-L-arginino)succinate + AMP + diphosphate + H(+) [RHEA:10932]
Step 3 of 3: argininosuccinate lyase (EC 4.3.2.1). Genes: argH (UC35_03565, A0A127JQA8)
  2-(N(omega)-L-arginino)succinate = fumarate + L-arginine [RHEA:24020]
